# Purine metabolism - Lytechinus variegatus (green sea urchin)
KEGG pathway lvg00230
Organism: Lytechinus variegatus (green sea urchin) (Eukaryotes > Animals > other Deuterostomes > Echinoderms)
Projected from a reference pathway through KEGG orthologs, so not all of it need apply to this organism.
Class: Metabolism > Nucleotide metabolism

De novo purine biosynthesis, PRPP + glutamine => IMP (module M00048, complete in this genome)
1. 5-Phospho-alpha-D-ribose 1-diphosphate + L-Glutamine => 5-Phosphoribosylamine. 5-Phosphoribosylamine + Diphosphate + L-Glutamate <=> L-Glutamine + 5-Phospho-alpha-D-ribose 1-diphosphate + H2O (R01072, EC 2.4.2.14). Catalysed by amidophosphoribosyltransferase: 121411679.
2. 5-Phosphoribosylamine => 5'-Phosphoribosylglycinamide. ATP + 5-Phosphoribosylamine + Glycine <=> ADP + Orthophosphate + 5'-Phosphoribosylglycinamide (R04144, EC 6.3.4.13). Catalysed by phosphoribosylamine--glycine ligase / phosphoribosylglycinamide formyltransferase / phosphoribosylformylglycinamidine cyclo-ligase: 121413542, 121413605.
3. 5'-Phosphoribosylglycinamide => 5'-Phosphoribosyl-N-formylglycinamide. 10-Formyltetrahydrofolate + 5'-Phosphoribosylglycinamide <=> Tetrahydrofolate + 5'-Phosphoribosyl-N-formylglycinamide (R04325, EC 2.1.2.2). Catalysed by phosphoribosylamine--glycine ligase / phosphoribosylglycinamide formyltransferase / phosphoribosylformylglycinamidine cyclo-ligase: 121413542, 121413605.
4. 5'-Phosphoribosyl-N-formylglycinamide => 2-(Formamido)-N1-(5'-phosphoribosyl)acetamidine. ATP + 5'-Phosphoribosyl-N-formylglycinamide + L-Glutamine + H2O <=> ADP + Orthophosphate + 2-(Formamido)-N1-(5'-phosphoribosyl)acetamidine + L-Glutamate (R04463, EC 6.3.5.3). Catalysed by phosphoribosylformylglycinamidine synthase: pfas (121408028).
5. 2-(Formamido)-N1-(5'-phosphoribosyl)acetamidine => Aminoimidazole ribotide. ATP + 2-(Formamido)-N1-(5'-phosphoribosyl)acetamidine <=> ADP + Orthophosphate + Aminoimidazole ribotide (R04208, EC 6.3.3.1). Catalysed by phosphoribosylamine--glycine ligase / phosphoribosylglycinamide formyltransferase / phosphoribosylformylglycinamidine cyclo-ligase: 121413542, 121413605.
6. Aminoimidazole ribotide => 5-Carboxyamino-1-(5-phospho-D-ribosyl)imidazole. Reaction R07404. No gene is listed for this step.
7. 5-Carboxyamino-1-(5-phospho-D-ribosyl)imidazole <=> 1-(5-Phospho-D-ribosyl)-5-amino-4-imidazolecarboxylate. Reaction R07405. No gene is listed for this step.
* Alternative to steps 6-7: Aminoimidazole ribotide <=> 1-(5-Phospho-D-ribosyl)-5-amino-4-imidazolecarboxylate. 1-(5-Phospho-D-ribosyl)-5-amino-4-imidazolecarboxylate <=> Aminoimidazole ribotide + CO2 (R04209, EC 4.1.1.21). Catalysed by phosphoribosylaminoimidazole carboxylase / phosphoribosylaminoimidazole-succinocarboxamide synthase: 121410898, 121411141.
8. 1-(5-Phospho-D-ribosyl)-5-amino-4-imidazolecarboxylate <=> 1-(5'-Phosphoribosyl)-5-amino-4-(N-succinocarboxamide)-imidazole. ATP + 1-(5-Phospho-D-ribosyl)-5-amino-4-imidazolecarboxylate + L-Aspartate <=> ADP + Orthophosphate + 1-(5'-Phosphoribosyl)-5-amino-4-(N-succinocarboxamide)-imidazole (R04591, EC 6.3.2.6). Catalysed by phosphoribosylaminoimidazole carboxylase / phosphoribosylaminoimidazole-succinocarboxamide synthase: 121410898, 121411141.
9. 1-(5'-Phosphoribosyl)-5-amino-4-(N-succinocarboxamide)-imidazole <=> 1-(5'-Phosphoribosyl)-5-amino-4-imidazolecarboxamide. 1-(5'-Phosphoribosyl)-5-amino-4-(N-succinocarboxamide)-imidazole <=> Fumarate + 1-(5'-Phosphoribosyl)-5-amino-4-imidazolecarboxamide (R04559, EC 4.3.2.2). Catalysed by adenylosuccinate lyase: 121422246.
10. 1-(5'-Phosphoribosyl)-5-amino-4-imidazolecarboxamide => 1-(5'-Phosphoribosyl)-5-formamido-4-imidazolecarboxamide. 10-Formyltetrahydrofolate + 1-(5'-Phosphoribosyl)-5-amino-4-imidazolecarboxamide <=> Tetrahydrofolate + 1-(5'-Phosphoribosyl)-5-formamido-4-imidazolecarboxamide (R04560, EC 2.1.2.3). Catalysed by phosphoribosylaminoimidazolecarboxamide formyltransferase / IMP cyclohydrolase: atic (121410263).
11. 1-(5'-Phosphoribosyl)-5-formamido-4-imidazolecarboxamide <=> IMP. IMP + H2O <=> 1-(5'-Phosphoribosyl)-5-formamido-4-imidazolecarboxamide (R01127, EC 3.5.4.10). Catalysed by phosphoribosylaminoimidazolecarboxamide formyltransferase / IMP cyclohydrolase: atic.

Adenine ribonucleotide degradation, AMP => Urate (module M00958, complete in this genome)
1. AMP => IMP. AMP + H2O <=> IMP + Ammonia (R00181, EC 3.5.4.6). Catalysed by AMP deaminase: ampd2 (121420202).
2. IMP => Inosine. IMP + H2O <=> Inosine + Orthophosphate (R01126, EC 3.1.3.5). Catalysed by 5'-nucleotidase: 121408704, nt5c2 (121424807); 5'-nucleotidase: 121407969, 121413502, 121413564, 121414179, 121414202.
3. From the substrate of step 1: AMP => Adenosine. AMP + H2O <=> Adenosine + Orthophosphate (R00183, EC 3.1.3.5). Catalysed by 5'-nucleotidase: 121408704, nt5c2; 5'-nucleotidase: 121407969, 121413502, 121413564, 121414179, 121414202.
4. Adenosine => Inosine. Adenosine + H2O <=> Inosine + Ammonia (R01560, EC 3.5.4.4). Catalysed by adenosine deaminase: 121418860, 121420437, 121427154; adenosine deaminase CECR1: 121420977, 121421264, 121421919, 121422091.
5. Inosine <=> Hypoxanthine. Inosine + Orthophosphate <=> Hypoxanthine + alpha-D-Ribose 1-phosphate (R01863, EC 2.4.2.1). Catalysed by purine-nucleoside phosphorylase: 121405916, 121407499, 121421649.
6. Hypoxanthine => Xanthine. Hypoxanthine + NAD+ + H2O <=> Xanthine + NADH + H+ (R01768, EC 1.17.1.4). Catalysed by xanthine dehydrogenase/oxidase: 121408377, 121409162, 121418051, 121418414, 121418924. Alternatively: Hypoxanthine + Oxygen + H2O <=> Xanthine + Hydrogen peroxide (R01769, EC 1.17.3.2). Catalysed by xanthine dehydrogenase/oxidase: 121408377, 121409162, 121418051, 121418414, 121418924.
7. Xanthine => Urate. Xanthine + NAD+ + H2O <=> Urate + NADH + H+ (R02103, EC 1.17.1.4). Catalysed by xanthine dehydrogenase/oxidase: 121408377, 121409162, 121418051, 121418414, 121418924. Alternatively: Xanthine + H2O + Oxygen <=> Urate + Hydrogen peroxide (R02107, EC 1.17.3.2). Catalysed by xanthine dehydrogenase/oxidase: 121408377, 121409162, 121418051, 121418414, 121418924.

Purine degradation, xanthine => urea (module M00546, complete in this genome)
1. Xanthine => Urate. Reaction R02103 (121408377, 121409162, 121418051, 121418414, 121418924), as in step 7 of module M00958. Alternatively: Reaction R02107 (121408377, 121409162, 121418051, 121418414, 121418924), as in step 7 of module M00958.
2. Urate => 5-Hydroxyisourate. Urate + Oxygen + H2O <=> 5-Hydroxyisourate + Hydrogen peroxide (R02106, EC 1.7.3.3). Catalysed by urate oxidase: 121428678.
3. 5-Hydroxyisourate => 5-Hydroxy-2-oxo-4-ureido-2,5-dihydro-1H-imidazole-5-carboxylate. 5-Hydroxyisourate + H2O <=> 5-Hydroxy-2-oxo-4-ureido-2,5-dihydro-1H-imidazole-5-carboxylate (R06601, EC 3.5.2.17). Catalysed by 5-hydroxyisourate hydrolase: 121414708.
4. 5-Hydroxy-2-oxo-4-ureido-2,5-dihydro-1H-imidazole-5-carboxylate => (S)-Allantoin. 5-Hydroxy-2-oxo-4-ureido-2,5-dihydro-1H-imidazole-5-carboxylate <=> (S)-Allantoin + CO2 (R06604, EC 4.1.1.97). Catalysed by 2-oxo-4-hydroxy-4-carboxy-5-ureidoimidazoline decarboxylase: 121408511, 121408529.
5. (S)-Allantoin <=> Allantoate. (S)-Allantoin + H2O <=> Allantoate (R02425, EC 3.5.2.5). Catalysed by allantoinase: 121427449.
6. Allantoate <=> Urea. Allantoate + H2O <=> (S)-Ureidoglycolate + Urea (R02422, EC 3.5.3.4). Catalysed by allantoicase: allc (121425213).

Adenine ribonucleotide biosynthesis, IMP => ADP,ATP (module M00049, complete in this genome)
1. IMP => N6-(1,2-Dicarboxyethyl)-AMP. GTP + IMP + L-Aspartate <=> GDP + Orthophosphate + N6-(1,2-Dicarboxyethyl)-AMP (R01135, EC 6.3.4.4). Catalysed by adenylosuccinate synthase: 121419376.
2. N6-(1,2-Dicarboxyethyl)-AMP => AMP. N6-(1,2-Dicarboxyethyl)-AMP <=> Fumarate + AMP (R01083, EC 4.3.2.2). Catalysed by adenylosuccinate lyase: 121422246.
3. AMP <=> ADP. ATP + AMP <=> 2 ADP (R00127, EC 2.7.4.3). Catalysed by adenylate kinase: 121416886, ak7 (121418917), ak8 (121428580); adenylate kinase: ak6 (121415054); adenylate/nucleoside-diphosphate kinase: 121413509, 121413571. Alternatively: Nucleoside triphosphate + AMP <=> NDP + ADP (R00333, EC 2.7.4.10). Catalysed by nucleoside-triphosphate--adenylate kinase: 121424353, 121424358.
4. ADP <=> ATP. ATP + NDP <=> ADP + Nucleoside triphosphate (R00331, EC 2.7.4.6). Catalysed by nucleoside-diphosphate kinase: 121411428, 121421938, 121421963, 121429683, 121429761, nme6 (121431269); adenylate/nucleoside-diphosphate kinase: 121413509, 121413571.

Guanine ribonucleotide biosynthesis, IMP => GDP,GTP (module M00050, complete in this genome)
1. IMP => Xanthosine 5'-phosphate. IMP + NAD+ + H2O <=> Xanthosine 5'-phosphate + NADH + H+ (R01130, EC 1.1.1.205). Catalysed by IMP dehydrogenase: 121410710.
2. Xanthosine 5'-phosphate => GMP. ATP + Xanthosine 5'-phosphate + Ammonia <=> AMP + Diphosphate + GMP (R01230, EC 6.3.5.2). Catalysed by GMP synthase (glutamine-hydrolysing): gmps (121427256). Alternatively: ATP + Xanthosine 5'-phosphate + L-Glutamine + H2O <=> AMP + Diphosphate + GMP + L-Glutamate (R01231, EC 6.3.5.2). Catalysed by GMP synthase (glutamine-hydrolysing): gmps.
3. GMP <=> GDP. ATP + GMP <=> ADP + GDP (R00332, EC 2.7.4.8). Catalysed by guanylate kinase: guk1 (121424000).
4. GDP <=> GTP. ATP + GDP <=> ADP + GTP (R00330, EC 2.7.4.6). Catalysed by nucleoside-diphosphate kinase: 121411428, 121421938, 121421963, 121429683, 121429761, nme6; adenylate/nucleoside-diphosphate kinase: 121413509, 121413571.

Guanine ribonucleotide degradation, GMP => Urate (module M00959, complete in this genome)
1. GMP => Guanosine. GMP + H2O <=> Guanosine + Orthophosphate (R01227, EC 3.1.3.5). Catalysed by 5'-nucleotidase: 121408704, nt5c2; 5'-nucleotidase: 121407969, 121413502, 121413564, 121414179, 121414202.
2. Guanosine <=> Guanine. Guanosine + Orthophosphate <=> Guanine + alpha-D-Ribose 1-phosphate (R02147, EC 2.4.2.1). Catalysed by purine-nucleoside phosphorylase: 121405916, 121407499, 121421649.
3. Guanine => Xanthine. Guanine + H2O <=> Xanthine + Ammonia (R01676, EC 3.5.4.3). Catalysed by guanine deaminase: gda (121411349).
4. Xanthine => Urate. Reaction R02103 (121408377, 121409162, 121418051, 121418414, 121418924), as in step 7 of module M00958. Alternatively: Reaction R02107 (121408377, 121409162, 121418051, 121418414, 121418924), as in step 7 of module M00958.

Deoxyribonucleotide biosynthesis, ADP/GDP/CDP/UDP => dATP/dGTP/dCTP/dUTP (module M00053, complete in this genome)
1. ADP => dADP. dADP + Thioredoxin disulfide + H2O <=> Thioredoxin + ADP (R02017, EC 1.17.4.1). Catalysed by ribonucleoside-diphosphate reductase subunit M1: rrm1 (121407840); ribonucleoside-diphosphate reductase subunit M2: 121423919, 121430633, 121430785.
2. dADP <=> dATP. ATP + dADP <=> ADP + dATP (R01137, EC 2.7.4.6). Catalysed by nucleoside-diphosphate kinase: 121411428, 121421938, 121421963, 121429683, 121429761, nme6; adenylate/nucleoside-diphosphate kinase: 121413509, 121413571.
3. New starting compound: GDP => dGDP. dGDP + Thioredoxin disulfide + H2O <=> GDP + Thioredoxin (R02019, EC 1.17.4.1). Catalysed by ribonucleoside-diphosphate reductase subunit M1: rrm1; ribonucleoside-diphosphate reductase subunit M2: 121423919, 121430633, 121430785.
4. dGDP <=> dGTP. ATP + dGDP <=> ADP + dGTP (R01857, EC 2.7.4.6). Catalysed by nucleoside-diphosphate kinase: 121411428, 121421938, 121421963, 121429683, 121429761, nme6; adenylate/nucleoside-diphosphate kinase: 121413509, 121413571.
5. New starting compound: CDP => dCDP. dCDP + Thioredoxin disulfide + H2O <=> Thioredoxin + CDP (R02024, EC 1.17.4.1). Catalysed by ribonucleoside-diphosphate reductase subunit M1: rrm1; ribonucleoside-diphosphate reductase subunit M2: 121423919, 121430633, 121430785.
6. dCDP => dCTP. ATP + dCDP <=> ADP + dCTP (R02326, EC 2.7.4.6). Catalysed by nucleoside-diphosphate kinase: 121411428, 121421938, 121421963, 121429683, 121429761, nme6; adenylate/nucleoside-diphosphate kinase: 121413509, 121413571.
7. New starting compound: UDP => dUDP. dUDP + Thioredoxin disulfide + H2O <=> Thioredoxin + UDP (R02018, EC 1.17.4.1). Catalysed by ribonucleoside-diphosphate reductase subunit M1: rrm1; ribonucleoside-diphosphate reductase subunit M2: 121423919, 121430633, 121430785.
8. dUDP => dUTP. ATP + dUDP <=> ADP + dUTP (R02331, EC 2.7.4.6). Catalysed by nucleoside-diphosphate kinase: 121411428, 121421938, 121421963, 121429683, 121429761, nme6; adenylate/nucleoside-diphosphate kinase: 121413509, 121413571.

Further reactions
* D-Ribose 5-phosphate => 5-Phospho-alpha-D-ribose 1-diphosphate. ATP + D-Ribose 5-phosphate <=> AMP + 5-Phospho-alpha-D-ribose 1-diphosphate (R01049, EC 2.7.6.1). Catalysed by ribose-phosphate pyrophosphokinase: 121412092.
* 1-(5'-Phosphoribosyl)-5-amino-4-imidazolecarboxamide <=> 5-Amino-4-imidazolecarboxyamide. 1-(5'-Phosphoribosyl)-5-amino-4-imidazolecarboxamide + Diphosphate <=> 5-Amino-4-imidazolecarboxyamide + 5-Phospho-alpha-D-ribose 1-diphosphate (R04378, EC 2.4.2.7). Catalysed by adenine phosphoribosyltransferase: aprt (121409360).
* Hypoxanthine => IMP. IMP + Diphosphate <=> Hypoxanthine + 5-Phospho-alpha-D-ribose 1-diphosphate (R01132, EC 2.4.2.8). Catalysed by hypoxanthine phosphoribosyltransferase: hprt1 (121426442).
* Adenine <=> Deoxyadenosine. Deoxyadenosine + Orthophosphate <=> Adenine + 2-Deoxy-D-ribose 1-phosphate (R02557, EC 2.4.2.1). Catalysed by purine-nucleoside phosphorylase: 121405916, 121407499, 121421649.
* dAMP <=> dADP. ATP + dAMP <=> ADP + dADP (R01547, EC 2.7.4.3). Catalysed by adenylate kinase: 121416886, ak7, ak8; adenylate kinase: ak6; adenylate/nucleoside-diphosphate kinase: 121413509, 121413571.
* dAMP <=> Deoxyadenosine. dAMP + H2O <=> Deoxyadenosine + Orthophosphate (R02088, EC 3.1.3.5, 3.1.3.89). Catalysed by 5'-nucleotidase: 121408704, nt5c2; 5'-deoxynucleotidase: hddc2 (121429076); 5'-nucleotidase: 121407969, 121413502, 121413564, 121414179, 121414202.
* Deoxyadenosine => Deoxyinosine. Deoxyadenosine + H2O <=> Deoxyinosine + Ammonia (R02556, EC 3.5.4.4). Catalysed by adenosine deaminase: 121418860, 121420437, 121427154; adenosine deaminase CECR1: 121420977, 121421264, 121421919, 121422091.
* Deoxyinosine <=> Hypoxanthine. Deoxyinosine + Orthophosphate <=> Hypoxanthine + 2-Deoxy-D-ribose 1-phosphate (R02748, EC 2.4.2.1). Catalysed by purine-nucleoside phosphorylase: 121405916, 121407499, 121421649.
* Adenine => 8-Hydroxyadenine. Adenine + NAD+ + H2O <=> 8-Hydroxyadenine + NADH + H+ (R12987, EC 1.17.1.4). Catalysed by xanthine dehydrogenase/oxidase: 121408377, 121409162, 121418051, 121418414, 121418924.
* 8-Hydroxyadenine => 2,8-Dihydroxyadenine. 8-Hydroxyadenine + NAD+ + H2O <=> 2,8-Dihydroxyadenine + NADH + H+ (R12988, EC 1.17.1.4). Catalysed by xanthine dehydrogenase/oxidase: 121408377, 121409162, 121418051, 121418414, 121418924.
* 8-Hydroxyadenine => 2,8-Dihydroxyadenine. 8-Hydroxyadenine + H2O + Oxygen <=> 2,8-Dihydroxyadenine + Hydrogen peroxide (R12990, EC 1.17.3.2). Catalysed by xanthine dehydrogenase/oxidase: 121408377, 121409162, 121418051, 121418414, 121418924.
* Adenine => 8-Hydroxyadenine. Adenine + H2O + Oxygen <=> 8-Hydroxyadenine + Hydrogen peroxide (R12989, EC 1.17.3.2). Catalysed by xanthine dehydrogenase/oxidase: 121408377, 121409162, 121418051, 121418414, 121418924.
* AMP <=> Adenine. AMP + Diphosphate <=> Adenine + 5-Phospho-alpha-D-ribose 1-diphosphate (R00190, EC 2.4.2.7). Catalysed by adenine phosphoribosyltransferase: aprt.
* Adenosine <=> AMP. ATP + Adenosine <=> ADP + AMP (R00185, EC 2.7.1.20). Catalysed by adenosine kinase: 121431688, 121431792.
* Adenosine <=> Adenine. Adenosine + Orthophosphate <=> Adenine + alpha-D-Ribose 1-phosphate (R01561, EC 2.4.2.1). Catalysed by purine-nucleoside phosphorylase: 121405916, 121407499, 121421649.
* Xanthine => Xanthosine 5'-phosphate. Xanthosine 5'-phosphate + Diphosphate <=> Xanthine + 5-Phospho-alpha-D-ribose 1-diphosphate (R02142, EC 2.4.2.8). Catalysed by hypoxanthine phosphoribosyltransferase: hprt1.
* Xanthosine 5'-phosphate => Xanthosine. Xanthosine 5'-phosphate + H2O <=> Xanthosine + Orthophosphate (R02719, EC 3.1.3.5). Catalysed by 5'-nucleotidase: 121408704, nt5c2; 5'-nucleotidase: 121407969, 121413502, 121413564, 121414179, 121414202.
* Xanthosine <=> Xanthine. Xanthosine + Orthophosphate <=> Xanthine + alpha-D-Ribose 1-phosphate (R02297, EC 2.4.2.1). Catalysed by purine-nucleoside phosphorylase: 121405916, 121407499, 121421649.
* Urea => HCO3- + Ammonia. Urea + 2 H2O <=> HCO3- + 2 Ammonia (R13420, EC 3.5.1.5). Catalysed by urease: 121427422.
* P1,P4-Bis(5'-adenosyl)tetraphosphate => ATP. P1,P4-Bis(5'-adenosyl)tetraphosphate + H2O <=> ATP + AMP (R00184, EC 3.6.1.17). Catalysed by bis(5'-nucleosidyl)-tetraphosphatase: 121416051, 121416150.
* ATP => ADP. ATP + H2O <=> ADP + Orthophosphate (R00086, EC 3.6.1.15). Catalysed by nucleoside-triphosphatase: ntpcr (121418377).
* ATP => AMP. ATP + H2O <=> AMP + Diphosphate (R00087, EC 3.6.1.9). Catalysed by ectonucleotide pyrophosphatase/phosphodiesterase family member 1/3: 121431079, 121431319.
* ATP => 3',5'-Cyclic AMP. ATP <=> 3',5'-Cyclic AMP + Diphosphate (R00089, EC 4.6.1.1). Catalysed by adenylate cyclase 2: 121406826; adenylate cyclase 3: 121428888; adenylate cyclase 5: 121426119; adenylate cyclase 9: 121411005, 121411296; adenylate cyclase 10: 121408263, 121419203.
* 3',5'-Cyclic AMP => AMP. 3',5'-Cyclic AMP + H2O <=> AMP (R00191, EC 3.1.4.17, 3.1.4.53). Catalysed by cAMP-specific phosphodiesterase 4: 121424559; dual 3',5'-cyclic-AMP and -GMP phosphodiesterase 11: 121411522, 121431588; calcium/calmodulin-dependent 3',5'-cyclic nucleotide phosphodiesterase: 121428803; cGMP-dependent 3',5'-cyclic phosphodiesterase: 121414334, 121415967; high affinity cAMP-specific and IBMX-insensitive 3',5'-cyclic phosphodiesterase 8: 121415358; cAMP and cAMP-inhibited cGMP 3',5'-cyclic phosphodiesterase 10: 121413056, pde10a (121430781); cGMP-inhibited 3',5'-cyclic phosphodiesterase A: 121405746.
* GMP => IMP. IMP + Ammonia + NADP+ <=> GMP + NADPH + H+ (R01134, EC 1.7.1.7). Catalysed by GMP reductase: 121407989.
* Guanine => GMP. GMP + Diphosphate <=> Guanine + 5-Phospho-alpha-D-ribose 1-diphosphate (R01229, EC 2.4.2.8). Catalysed by hypoxanthine phosphoribosyltransferase: hprt1.
* GDP => GMP. GDP + H2O <=> GMP + Orthophosphate (R00328, EC 3.6.1.6). Catalysed by ectonucleoside triphosphate diphosphohydrolase 5/6: 121419277; soluble calcium-activated nucleotidase 1: cant1 (121423146).
* dGTP => dGMP. dGTP + H2O <=> dGMP + Diphosphate (R01855, EC 3.6.1.-). Catalysed by XTP/dITP diphosphohydrolase: itpa (121428923).
* dGMP <=> Deoxyguanosine. dGMP + H2O <=> Deoxyguanosine + Orthophosphate (R01968, EC 3.1.3.5, 3.1.3.89). Catalysed by 5'-nucleotidase: 121408704, nt5c2; 5'-deoxynucleotidase: hddc2; 5'-nucleotidase: 121407969, 121413502, 121413564, 121414179, 121414202.
* dGMP <=> dGDP. ATP + dGMP <=> ADP + dGDP (R02090, EC 2.7.4.8). Catalysed by guanylate kinase: guk1.
* N6-Succino-2-amino-2'-deoxyadenylate => dZMP. N6-Succino-2-amino-2'-deoxyadenylate <=> dZMP + Fumarate (R12851, EC 4.3.2.2). Catalysed by adenylosuccinate lyase: 121422246.
* dZMP => dZDP. dZMP + ATP <=> dZDP + ADP (R12852, EC 2.7.4.8). Catalysed by guanylate kinase: guk1.
* dZDP => dZTP. dZDP + ATP <=> dZTP + ADP (R12853, EC 2.7.4.6). Catalysed by nucleoside-diphosphate kinase: 121411428, 121421938, 121421963, 121429683, 121429761, nme6.
* Deoxyguanosine <=> Guanine. Deoxyguanosine + Orthophosphate <=> Guanine + 2-Deoxy-D-ribose 1-phosphate (R01969, EC 2.4.2.1). Catalysed by purine-nucleoside phosphorylase: 121405916, 121407499, 121421649.
* GTP => GMP. GTP + H2O <=> GMP + Diphosphate (R00426, EC 3.6.1.9). Catalysed by ectonucleotide pyrophosphatase/phosphodiesterase family member 1/3: 121431079, 121431319.
* Guanosine 3',5'-bis(diphosphate) <=> GDP. Guanosine 3',5'-bis(diphosphate) + H2O <=> GDP + Diphosphate (R00336, EC 3.1.7.2). Catalysed by guanosine-3',5'-bis(diphosphate) 3'-pyrophosphohydrolase: hddc3 (121410742).
* GTP => 3',5'-Cyclic GMP. GTP <=> 3',5'-Cyclic GMP + Diphosphate (R00434, EC 4.6.1.1, 4.6.1.2). Catalysed by guanylate cyclase, other: 121421582, 121422745, 121422964; adenylate cyclase 2: 121406826; adenylate cyclase 3: 121428888; adenylate cyclase 5: 121426119; adenylate cyclase 9: 121411005, 121411296; adenylate cyclase 10: 121408263, 121419203; guanylate cyclase soluble subunit alpha: gucy1a2 (121430596); guanylate cyclase soluble subunit beta: 121420394, 121420763, 121429601, 121429634, gucy1b1 (121430606); atrial natriuretic peptide receptor 1: 121409910, 121409923, 121410180, 121410876, 121410893, 121411180, 121411944, 121428988; atrial natriuretic peptide receptor 2: 121411128, 121424027.
* 3',5'-Cyclic GMP => GMP. 3',5'-Cyclic GMP + H2O <=> GMP (R01234, EC 3.1.4.17, 3.1.4.35). Catalysed by dual 3',5'-cyclic-AMP and -GMP phosphodiesterase 11: 121411522, 121431588; calcium/calmodulin-dependent 3',5'-cyclic nucleotide phosphodiesterase: 121428803; retinal rod rhodopsin-sensitive cGMP 3',5'-cyclic phosphodiesterase subunit delta: pde6d (121427257); high affinity cGMP-specific 3',5'-cyclic phosphodiesterase 9: 121419800, 121419870, 121427275; cGMP-specific 3',5'-cyclic phosphodiesterase, invertebrate: 121424878; cGMP-dependent 3',5'-cyclic phosphodiesterase: 121414334, 121415967; cAMP and cAMP-inhibited cGMP 3',5'-cyclic phosphodiesterase 10: 121413056, pde10a; cGMP-inhibited 3',5'-cyclic phosphodiesterase A: 121405746.
* GTP => P1,P4-Bis(5'-guanosyl) tetraphosphate. P1,P4-Bis(5'-guanosyl) tetraphosphate + H2O <=> GTP + GMP (R01232, EC 3.6.1.17). Catalysed by bis(5'-nucleosidyl)-tetraphosphatase: 121416051, 121416150.
* P1,P3-Bis(5'-adenosyl) triphosphate => ADP. P1,P3-Bis(5'-adenosyl) triphosphate + H2O <=> ADP + AMP (R00187, EC 3.6.1.29). Catalysed by bis(5'-adenosyl)-triphosphatase: fhit (121410584); ectonucleotide pyrophosphatase/phosphodiesterase family member 4: 121413938.
* IDP <=> ITP. ATP + IDP <=> ADP + ITP (R00722, EC 2.7.4.6). Catalysed by nucleoside-diphosphate kinase: 121411428, 121421938, 121421963, 121429683, 121429761, nme6; adenylate/nucleoside-diphosphate kinase: 121413509, 121413571.
* ITP => IMP. ITP + H2O <=> IMP + Diphosphate (R00720, EC 3.6.1.66). Catalysed by XTP/dITP diphosphohydrolase: itpa.
* IDP => IMP. IDP + H2O <=> IMP + Orthophosphate (R00961, EC 3.6.1.6). Catalysed by ectonucleoside triphosphate diphosphohydrolase 5/6: 121419277; soluble calcium-activated nucleotidase 1: cant1.
* ADP-ribose => D-Ribose 5-phosphate. ADP-ribose + H2O <=> AMP + D-Ribose 5-phosphate (R01054, EC 3.6.1.13, 3.6.1.53). Catalysed by manganese-dependent ADP-ribose/CDP-alcohol diphosphatase: 121422781; ADP-ribose diphosphatase / 8-oxo-dGDP phosphatase / ADP-D-ribose pyrophosphorylase: 121411927, 121412156, 121412157; ADP-ribose diphosphatase: 121408702, 121423539.
* alpha-D-Ribose 1-phosphate <=> D-Ribose 5-phosphate (R01057, EC 5.4.2.2, 5.4.2.7). Catalysed by phosphoglucomutase: 121424234; phosphoglucomutase / phosphopentomutase: 121407447.
* P1,P4-Bis(5'-xanthosyl) tetraphosphate => XTP. P1,P4-Bis(5'-xanthosyl) tetraphosphate + H2O <=> XTP + Xanthosine 5'-phosphate (R02805, EC 3.6.1.17). Catalysed by bis(5'-nucleosidyl)-tetraphosphatase: 121416051, 121416150.
* XTP => Xanthosine 5'-phosphate. XTP + H2O <=> Xanthosine 5'-phosphate + Diphosphate (R02720, EC 3.6.1.66). Catalysed by XTP/dITP diphosphohydrolase: itpa.
* dIDP <=> dITP. ATP + dIDP <=> ADP + dITP (R03530, EC 2.7.4.6). Catalysed by nucleoside-diphosphate kinase: 121411428, 121421938, 121421963, 121429683, 121429761, nme6; adenylate/nucleoside-diphosphate kinase: 121413509, 121413571.
* dITP => 2'-Deoxyinosine 5'-phosphate. dITP + H2O <=> 2'-Deoxyinosine 5'-phosphate + Diphosphate (R03531, EC 3.6.1.66). Catalysed by XTP/dITP diphosphohydrolase: itpa.
* Sulfate => Adenylyl sulfate. ATP + Sulfate <=> Diphosphate + Adenylyl sulfate (R00529, EC 2.7.7.4). Catalysed by 3'-phosphoadenosine 5'-phosphosulfate synthase: 100134946.
* Adenylyl sulfate => 3'-Phosphoadenylyl sulfate. ATP + Adenylyl sulfate <=> ADP + 3'-Phosphoadenylyl sulfate (R00509, EC 2.7.1.25). Catalysed by 3'-phosphoadenosine 5'-phosphosulfate synthase: 100134946.

Modules complete in this genome
* De novo purine biosynthesis, PRPP + glutamine => IMP (M00048)
* Adenine ribonucleotide biosynthesis, IMP => ADP,ATP (M00049)
* Guanine ribonucleotide biosynthesis, IMP => GDP,GTP (M00050)
* Deoxyribonucleotide biosynthesis, ADP/GDP/CDP/UDP => dATP/dGTP/dCTP/dUTP (M00053)
* PRPP biosynthesis, ribose-5P => PRPP (M00005)
* Purine degradation, xanthine => urea (M00546)
* Guanine ribonucleotide degradation, GMP => Urate (M00959)
* Adenine ribonucleotide degradation, AMP => Urate (M00958)
